Pyruvate oxidation in Natranaeroarchaeum sulfidigenes AArc-S

Genome GCF_017094485.1 (Euryarchaeota); 6 of 10 orthologous groups present.

- AcoB, Pyruvate/2-oxoglutarate/acetoin dehydrogenase complex, dehydrogenase (E1) component, beta subunit (COG0022; EC 1.2.4.1): AArcS_RS01530 (WP_259372671.1, 341 aa)
  N(6)-[(R)-lipoyl]-L-lysyl-[protein] + pyruvate + H(+) = N(6)-[(R)-S(8)-acetyldihydrolipoyl]-L-lysyl-[protein] + CO2
- AceF, Pyruvate/2-oxoglutarate dehydrogenase complex, dihydrolipoamide acyltransferase (E2) component (COG0508; EC 2.3.1.12): AArcS_RS01525 (WP_238478666.1, 515 aa), AArcS_RS06790 (WP_259372682.1, 105 aa)
  N(6)-[(R)-dihydrolipoyl]-L-lysyl-[protein] + acetyl-CoA = N(6)-[(R)-S(8)-acetyldihydrolipoyl]-L-lysyl-[protein] + CoA
- PorA, Pyruvate:ferredoxin oxidoreductase or related 2-oxoacid:ferredoxin oxidoreductase, alpha subunit (COG0674; EC 1.2.7.1): AArcS_RS09860 (WP_238477247.1, 631 aa), AArcS_RS11395 (WP_238477540.1, 584 aa)
  2 oxidized [2Fe-2S]-[ferredoxin] + pyruvate + CoA = 2 reduced [2Fe-2S]-[ferredoxin] + acetyl-CoA + CO2 + H(+)
- PorB, Pyruvate:ferredoxin oxidoreductase or related 2-oxoacid:ferredoxin oxidoreductase, beta subunit (COG1013; EC 1.2.7.1): AArcS_RS09865 (WP_238477248.1, 313 aa), AArcS_RS11390 (WP_238477539.1, 288 aa)
  2 oxidized [2Fe-2S]-[ferredoxin] + pyruvate + CoA = 2 reduced [2Fe-2S]-[ferredoxin] + acetyl-CoA + CO2 + H(+)
- PorG, Pyruvate:ferredoxin oxidoreductase or related 2-oxoacid:ferredoxin oxidoreductase, gamma subunit (COG1014; EC 1.2.7.1): AArcS_RS09860 (WP_238477247.1, 631 aa), AArcS_RS11395 (WP_238477540.1, 584 aa)
  2 oxidized [2Fe-2S]-[ferredoxin] + pyruvate + CoA = 2 reduced [2Fe-2S]-[ferredoxin] + acetyl-CoA + CO2 + H(+)
- AcoA, TPP-dependent pyruvate or acetoin dehydrogenase subunit alpha (COG1071; EC 1.2.4.1): AArcS_RS01535 (WP_238478667.1, 369 aa), AArcS_RS02140 (WP_238478780.1, 341 aa)
  N(6)-[(R)-lipoyl]-L-lysyl-[protein] + pyruvate + H(+) = N(6)-[(R)-S(8)-acetyldihydrolipoyl]-L-lysyl-[protein] + CO2
Not found in this genome: PorD (COG1144), PflD (COG1882), AceE (COG2609), PDC1 (COG3961)
